Fatty acid biosynthesis in Candidatus Accumulibacter adjunctus

Class: Lipid metabolism. Proteins placed by automatic annotation (unreviewed entries).

Member: enoyl-[acyl-carrier-protein] reductase (NADH) (EC 1.3.1.9). Genes: fabI_2 (AW08_02930, A0A011NMN7), fabI_1 (AW08_02028, A0A011NSE6)
  a 2,3-saturated acyl-[ACP] + NAD(+) = a (2E)-enoyl-[ACP] + NADH + H(+) [RHEA:10240]
Member: beta-ketoacyl-[acyl-carrier-protein] synthase III (EC 2.3.1.180). Genes: fabH_1 (AW08_00916, A0A011PQK2)
  malonyl-[ACP] + acetyl-CoA + H(+) = 3-oxobutanoyl-[ACP] + CO2 + CoA [RHEA:12080]
Member: 3-oxoacyl-[acyl-carrier-protein] reductase (EC 1.1.1.100). Genes: fabG_3 (AW08_00918, A0A011N162)
  a (3R)-hydroxyacyl-[ACP] + NADP(+) = a 3-oxoacyl-[ACP] + NADPH + H(+) [RHEA:17397]
Member: beta-ketoacyl-[acyl-carrier-protein] synthase I (EC 2.3.1.41); beta-ketoacyl-[acyl-carrier-protein] synthase II (EC 2.3.1.179). Genes: fabF_1 (AW08_00920, A0A011MFL8)
  a fatty acyl-[ACP] + malonyl-[ACP] + H(+) = a 3-oxoacyl-[ACP] + holo-[ACP] + CO2 [RHEA:22836]
  (9Z)-hexadecenoyl-[ACP] + malonyl-[ACP] + H(+) = 3-oxo-(11Z)-octadecenoyl-[ACP] + holo-[ACP] + CO2 [RHEA:55040]
Other members. Genes: acpM (AW08_03081, A0A011MSN2), acpP (AW08_00919, A0A011NVJ5), accB (AW08_03274, A0A011PGG9)
